SMAD2/SMAD3:SMAD4 heterotrimer regulates transcription

Organism: Mus musculus
Source: Reactome R-MMU-2173796; GO: positive regulation of transcription by RNA polymerase II (GO:0045944)

Inferred computationally, by protein orthology, from the curated human pathway; names of forms and residue numbers follow that pathway's proteins.

References, PMID: 11274402, 15150273, 22275377, 12592392, 10022869, 11013220, 18568018, 12150994, 14657019, 11294908, 19914168, 10934479

Parent pathway: Transcriptional activity of SMAD2/SMAD3:SMAD4 heterotrimer

Steps, following the curated links (steps without a link are placed after those that make their inputs):

1. Phosphorylated SMAD2 and SMAD3 form a complex with SMAD4
Inputs: 3 SMAD4 + 3 p-2S-SMAD2,3
Outputs: p-2S-SMAD2,3:SMAD4
Compartment: cytosol
Where:
  p-2S-SMAD2,3 = any of p-S465,S467-SMAD2 (Smad2), p-S423,425-Smad3
  p-S465,S467-SMAD2 (Smad2): with O-phospho-L-serine at 465, O-phospho-L-serine at 467
  p-S423,425-Smad3: with O-phospho-L-serine at 423, O-phospho-L-serine at 425
  p-2S-SMAD2,3:SMAD4 = any of p-2S-SMAD2:p-2S-SMAD2:SMAD4, p-2S-SMAD2:p-2S-SMAD3:SMAD4, p-2S-SMAD3:p-2S-SMAD3:SMAD4
  p-2S-SMAD2:p-2S-SMAD2:SMAD4 = complex of SMAD4, 2 p-S465,S467-SMAD2 (Smad2)
  p-2S-SMAD2:p-2S-SMAD3:SMAD4 = complex of SMAD4, p-S423,425-Smad3, p-S465,S467-SMAD2 (Smad2)
  p-2S-SMAD3:p-2S-SMAD3:SMAD4 = complex of SMAD4, 2 p-S423,425-Smad3
References, PMID: 15350224, 11779503, 9670020, 11779505, 17272273, 9311995
Follows, from another pathway: Phosphorylated SMAD2/3 dissociates from TGFBR (in TGF-beta receptor signaling activates SMADs); Phosphorylation of SMAD2,3 by Activin:Activin Receptor (in Signaling by Activin)
Leads to: step 7, step 2

2. The SMAD2/3:SMAD4 complex transfers to the nucleus
Inputs: p-2S-SMAD2,3:SMAD4 [cytosol]
Outputs: p-2S-SMAD2,3:SMAD4 [nucleoplasm]
Inhibited by: p-ERK dimer [cytosol]
Where:
  p-ERK dimer = any of p-T202, Y204 MAPK3 dimer, p-T185,Y187 MAPK1 dimer
  p-T202, Y204 MAPK3 dimer = complex of 2 p-T202,Y204-MAPK3 (Mapk3)
  p-T202,Y204-MAPK3 (Mapk3): with O-phospho-L-threonine at 202, O4'-phospho-L-tyrosine at 204
  p-T185,Y187 MAPK1 dimer = complex of 2 p-T185,Y187-MAPK1 (Mapk1)
  p-T185,Y187-MAPK1 (Mapk1): with O-phospho-L-threonine at 185, O4'-phospho-L-tyrosine at 187
References, PMID: 12592392, 16260601, 11294908, 10934479, 20694664, 10197981, 19114992
Leads to: step 6, step 3, step 5, step 4
Leads on, in another pathway, to: TGIF recruits HDAC1 to SMAD2/3:SMAD4 heterotrimer (in Downregulation of SMAD2/3:SMAD4 transcriptional activity); Phospho R-SMAD(SMAD2/3):CO-SMAD(SMAD4):FOXO3 binds FoxO3a-binding elements (in Signaling by NODAL); FOXO1,FOXO3,FOXO4 bind p-2S-SMAD2/3:SMAD4 (in FOXO-mediated transcription of cell cycle genes); RUNX3 binds SMAD3 and SMAD4 (in RUNX3 regulates CDKN1A transcription); Ubiquitin-dependent degradation of the SMAD complex terminates TGF-beta signaling (in Downregulation of SMAD2/3:SMAD4 transcriptional activity); TRIM33 (Ectodermin) binds SMAD heterotrimer in the nucleus (in Downregulation of SMAD2/3:SMAD4 transcriptional activity); SKI/SKIL binds SMAD complex, suppressing TGF-beta signaling (in Downregulation of SMAD2/3:SMAD4 transcriptional activity); PARP1 binds SMAD2/3:SMAD4 heterotrimer (in Downregulation of SMAD2/3:SMAD4 transcriptional activity); PPM1A protein phosphatase binds phosphorylated SMAD2/3 (in Downregulation of SMAD2/3:SMAD4 transcriptional activity)

3. MEN1 binds SMAD2/3:SMAD4 heterotrimer
Inputs: MEN1 + p-2S-SMAD2,3:SMAD4
Outputs: p-2S-SMAD2,3:SMAD4:MEN1
Compartment: nucleoplasm
Where:
  p-2S-SMAD2,3:SMAD4:MEN1 = complex of MEN1, p-2S-SMAD2,3:SMAD4
References, PMID: 11274402, 15150273, 22275377

4. Phosphorylation of SMAD2 and SMAD3 linker regions by CDK8 or CDK9
Inputs: 2 ATP + p-2S-SMAD2,3:SMAD4
Outputs: 2 ADP + p-T,2S-SMAD2,3:SMAD4
Compartment: nucleoplasm
Enzyme or catalyst: CDK8:CCNC/ CDK9:CCNT, protein serine/threonine kinase activity (EC 2.7.11.-)
Where:
  p-T,2S-SMAD2,3:SMAD4 = any of p-T,2S-SMAD2:p-T,2S-SMAD2:SMAD4, p-T,2S-SMAD2:p-T,2S-SMAD3:SMAD4, p-T,2S-SMAD3:p-T,2S-SMAD3:SMAD4
  p-T,2S-SMAD2:p-T,2S-SMAD2:SMAD4 = complex of SMAD4, 2 p-T220,S465,S467-SMAD2 (Smad2)
  p-T220,S465,S467-SMAD2 (Smad2): with O-phospho-L-serine at 465, O-phospho-L-serine at 467, O-phospho-L-threonine at 220
  p-T,2S-SMAD2:p-T,2S-SMAD3:SMAD4 = complex of SMAD4, p-T179,S423,S425-SMAD3 (Smad3), p-T220,S465,S467-SMAD2 (Smad2)
  p-T179,S423,S425-SMAD3 (Smad3): with O-phospho-L-serine at 423, O-phospho-L-serine at 425, O-phospho-L-threonine at 179
  p-T,2S-SMAD3:p-T,2S-SMAD3:SMAD4 = complex of SMAD4, 2 p-T179,S423,S425-SMAD3 (Smad3)
  CDK8:CCNC/ CDK9:CCNT = any of CDK8:CCNC, P-TEFb complex
  CDK8:CCNC = complex of Cdk8, Ccnc
  P-TEFb complex = complex of CCNT1,CCNT2,CCNK, CDK9
  CCNT1,CCNT2,CCNK = any of CCNK, CCNT1, CCNT2
References, PMID: 19914168
Leads on, in another pathway, to: SMURF2 binds SMAD3 phosphorylated in the linker region (in Downregulation of SMAD2/3:SMAD4 transcriptional activity); NEDD4L binds phosphorylated linker region of SMAD2/3 (in Downregulation of SMAD2/3:SMAD4 transcriptional activity)

5. SMAD2/3:SMAD4 heterotrimer binds SP1
Inputs: SP1 + p-2S-SMAD2,3:SMAD4
Outputs: p-2S-SMAD2,3:SMAD4:SP1
Compartment: nucleoplasm
Where:
  p-2S-SMAD2,3:SMAD4:SP1 = complex of SP1, p-2S-SMAD2,3:SMAD4
References, PMID: 11013220

6. SMAD2/3:SMAD4 heterotrimer forms a complex with RBL1, E2F4/5 and DP1/2
Inputs: RBL1:E2F4/5:DP1/2 + p-2S-SMAD2,3:SMAD4
Outputs: p-2S-SMAD2,3:SMAD4:RBL1:E2F4,5:DP1,2
Compartment: nucleoplasm
Where:
  RBL1:E2F4/5:DP1/2 = complex of Dp1/2, E2F4/5, RBL1
  Dp1/2 = any of Tfdp2, Tfdp1
  E2F4/5 = any of E2F4, E2F5
  p-2S-SMAD2,3:SMAD4:RBL1:E2F4,5:DP1,2 = complex of RBL1:E2F4/5:DP1/2, p-2S-SMAD2,3:SMAD4
References, PMID: 12150994

7. WWTR1 binds SMAD2/3:SMAD4 heterotrimer
Inputs: WWTR1 + p-2S-SMAD2,3:SMAD4
Outputs: WWTR1:p-2S-SMAD2,3:SMAD4
Compartment: cytosol
Where:
  WWTR1:p-2S-SMAD2,3:SMAD4 = complex of WWTR1, p-2S-SMAD2,3:SMAD4
References, PMID: 18568018
Leads to: step 8

8. WWTR1:SMAD translocates to the nucleus
Inputs: WWTR1:p-2S-SMAD2,3:SMAD4 [cytosol]
Outputs: WWTR1:p-2S-SMAD2,3:SMAD4 [nucleoplasm]
References, PMID: 18568018

9. Degradation of Ub-SMAD7 (degradation)
Inputs: Ub-SMAD7
Compartment: nucleoplasm
Where:
  Ub-SMAD7 = complex of Smad7, Ubiquitin
  Ubiquitin = any of Ubiquitin (Uba52), Ubiquitin (Ubb 1), Ubiquitin (Pps27a) (Rps27a), Rps27a(77-152), Ubiquitin (Ubc 1), Ubiquitin (Ubc 2), Ubiquitin (Ubc 3), Ubiquitin related 1 (Ubc r1), Ubiquitin (Ubc 4), Ubiquitin (Ubc 5), Ubiquitin (Ubc 6), Ubiquitin (Ubc 7), Ubiquitin (Ubc 8)
References, PMID: 14657019

10. RNF111 binds SMAD7
Inputs: RNF111 + Smad7
Outputs: SMAD7:RNF111
Compartment: nucleoplasm
Where:
  SMAD7:RNF111 = complex of RNF111, Smad7
References, PMID: 14657019

11. FURIN translocates to the plasma membrane
Inputs: FURIN [Golgi membrane]
Outputs: FURIN [plasma membrane]
References, PMID: 15100235

Participating genes (26): Ccnc, Ccnk, Ccnt1, Ccnt2, Cdk8, Cdk9, E2f4, E2f5, Furin, Mapk1, Mapk3, Men1, Rbl1, Rnf111, Rps27a, Smad2, Smad3, Smad4, Smad7, Sp1, Tfdp1, Tfdp2, Uba52, Ubb, Ubc, Wwtr1